One subsystem of EMBL GEMs Methylophaga nitratireducenticrescens JAM1, a genome-scale metabolic model of Methylophaga nitratireducenticrescens JAM1: 5 reactions and 7 genes.
The model file names no subsystems; reactions are grouped by the subsystem or pathway that their identifiers have in BiGG, VMH, KEGG or MetaCyc, so a group may be only a fragment of its pathway.

1. Alanine racemase, EC 5.1.1.1
   L-Alanine <-> D-Alanine  (cytosol)
   Genes: WP_014706210.1

2. L-alanine transaminase, EC 2.6.1.2
   2-Oxoglutarate + L-Alanine <-> L-Glutamate + Pyruvate  (cytosol)
   Genes: WP_014707084.1 or WP_041354729.1

3. Aspartate transaminase, EC 2.6.1.1
   2-Oxoglutarate + L-Aspartate <-> L-Glutamate + Oxaloacetate  (cytosol)
   Genes: WP_014706662.1 or WP_014707955.1

4. Asparagine synthase (glutamine-hydrolysing), EC 6.3.5.4
   L-Aspartate + ATP + L-Glutamine + H2O -> AMP + L-Asparagine + L-Glutamate + H+ + Diphosphate  (cytosol)
   Genes: WP_014706629.1

5. L-aspartate oxidase, EC 1.4.3.2
   L-Aspartate + H2O + O2 -> Hydrogen peroxide + Ammonium + Oxaloacetate  (cytosol)
   Genes: WP_014706568.1

Subsystem: Alanine and Aspartate Metabolism